Organism: Nocardiopsis mwathae. Proteins placed by automatic annotation (unreviewed entries).

Sub-pathway: 5-aminolevulinate from L-glutamyl-tRNA(Glu)
Step 1 of 2: glutamyl-tRNA reductase (EC 1.2.1.70). Genes: hemA (HNR23_003974, A0A7X0D8E0)
  (S)-4-amino-5-oxopentanoate + tRNA(Glu) + NADP(+) = L-glutamyl-tRNA(Glu) + NADPH + H(+) [RHEA:12344]
Step 2 of 2: glutamate-1-semialdehyde 2,1-aminomutase (EC 5.4.3.8). Genes: hemL (HNR23_003968, A0A7W9YKM2)
  (S)-4-amino-5-oxopentanoate = 5-aminolevulinate [RHEA:14265]

Sub-pathway: 5-aminolevulinate from glycine
Step 1 of 1: 5-aminolevulinate synthase (EC 2.3.1.37). Genes: HNR23_004471 (A0A7X0D852)
  succinyl-CoA + glycine + H(+) = 5-aminolevulinate + CO2 + CoA [RHEA:12921]

Sub-pathway: coproporphyrinogen-III from 5-aminolevulinate
Step 1 of 4: porphobilinogen synthase (EC 4.2.1.24). Genes: HNR23_003266 (A0A7W9YKI6), HNR23_003971 (A0A7W9YLU1)
  2 5-aminolevulinate = porphobilinogen + 2 H2O + H(+) [RHEA:24064]
Step 4 of 4: uroporphyrinogen decarboxylase (EC 4.1.1.37). Genes: hemE (HNR23_001359, A0A7W9YFU2)
  uroporphyrinogen III + 4 H(+) = coproporphyrinogen III + 4 CO2 [RHEA:19865]

Pathway: protoporphyrin-IX biosynthesis (porphyrin-containing compound metabolism) in Nocardiopsis mwathae.
